Protein translocation > endoplasmic reticulum > co-translational insertion system > accessory component Sec63
Manihot esculenta, MapMan bin assignment (MapMan store resource 540)

Identifier: 23.3.1.5
Parent bin: Protein translocation > endoplasmic reticulum > co-translational insertion system

Genes assigned to this bin (2):
- LOC110599900 (dnaJ protein ERDJ2A)
- manes.06g153400
